Cell division > meiotic recombination > meiotic crossover > RTR Holliday junction dissolution complex > non-catalytic accessory component RMI2
Cucumis sativus, MapMan bin assignment (MapMan store resource 536)

Identifier: 13.3.5.3.4
Parent bin: Cell division > meiotic recombination > meiotic crossover > RTR Holliday junction dissolution complex

Genes assigned to this bin (1):
- csav3_1g014310
